XMP biosynthesis via de novo pathway in Ciona savignyi

Class: Purine metabolism. Proteins placed by automatic annotation (unreviewed entries).

Sub-pathway: XMP from IMP
Step 1 of 1: IMP dehydrogenase (EC 1.1.1.205). Genes: ENSCSAVG00000002193.1 (H2YEE6)
  IMP + NAD(+) + H2O = XMP + NADH + H(+) [RHEA:11708]

Not placed at a step:
Other members. Genes: ENSCSAVG00000002193.1 (H2YEE5)
